Organism: Alkalilimnicola ehrlichii. Proteins placed by automatic annotation (unreviewed entries).

Sub-pathway: CMP-3-deoxy-D-manno-octulosonate from 3-deoxy-D-manno-octulosonate and CTP
Step 1 of 1: 3-deoxy-manno-octulosonate cytidylyltransferase (EC 2.7.7.38). Genes: kdsB (CAL65_16750, A0A3E0WLE8)
  3-deoxy-alpha-D-manno-oct-2-ulosonate + CTP = CMP-3-deoxy-beta-D-manno-octulosonate + diphosphate [RHEA:23448]

Pathway: CMP-3-deoxy-D-manno-octulosonate biosynthesis (nucleotide-sugar biosynthesis) in Alkalilimnicola ehrlichii.
